A KEGG organism pathway
Organism: Providencia huaxiensis (Prokaryotes > Bacteria > Enterobacteria > Providencia)
Derived from the reference map by orthology, which does not show that the pathway is active here.

Reactions
di-trans,poly-cis-Undecaprenyl diphosphate => di-trans,poly-cis-Undecaprenyl phosphate. di-trans,poly-cis-Undecaprenyl diphosphate + H2O <=> di-trans,poly-cis-Undecaprenyl phosphate + Orthophosphate (R05627, EC 3.6.1.27). Catalysed by undecaprenyl-diphosphatase: ybjG (CYG50_09730).
UDP-N-acetyl-D-glucosamine + di-trans,poly-cis-Undecaprenyl phosphate => N-Acetyl-alpha-D-glucosaminyl-diphospho-ditrans,octacis-undecaprenol. UDP-N-acetyl-D-glucosamine + di-trans,poly-cis-Undecaprenyl phosphate <=> N-Acetyl-alpha-D-glucosaminyl-diphospho-ditrans,octacis-undecaprenol + UMP (R12859, EC 2.7.8.33). Catalysed by UDP-GlcNAc:undecaprenyl-phosphate/decaprenyl-phosphate GlcNAc-1-phosphate transferase: wecA (CYG50_17635).

Name of this pathway: Teichoic acid biosynthesis - Providencia huaxiensis
KEGG pathway prq00552
Class: Metabolism > Glycan biosynthesis and metabolism

Teichoic acids (TAs) are a class of cell surface glycopolymers found in the cell wall of Gram-positive bacteria. They are anionic polymers consisting of glycerol phosphate (GroP) or ribitol phosphate (RboP) repeat units linked by phosphodiester bonds. There are two types of teichoic acids: wall teichoic acid (WTA), which is attached to peptidoglycan by a disaccharide linkage unit, and lipoteichoic acid (LTA), which is attached to the plasma membrane by the Glc-DAG anchor. The repat units of both WTA and LTA may further be modified by glycosyl residues and/or D-alanine esters, generating structural variations.
